Protoheme biosynthesis in Mycolicibacterium brisbanense

Class: Porphyrin-containing compound metabolism. Proteins placed by automatic annotation (unreviewed entries).

Member: coproporphyrinogen III oxidase (coproporphyrin-forming) (EC 1.3.3.15). Genes: RMCB_6029 (A0A100W5D9)
  coproporphyrinogen III + 3 O2 = coproporphyrin III + 3 H2O2 [RHEA:43436]
Member: coproporphyrin ferrochelatase (EC 4.99.1.9). Genes: cpfC (RMCB_6275, A0A117I7T1)
  Fe-coproporphyrin III + 2 H(+) = coproporphyrin III + Fe(2+) [RHEA:49572]
